Reactions with no subsystem in Acidithiobacillus caldus ATCC 51756
Subsystem of EMBL GEMs Acidithiobacillus caldus ATCC 51756, a genome-scale metabolic model of Acidithiobacillus caldus ATCC 51756. It holds 9 reactions and 8 genes.

reaction | equation | compartment | EC | gene rule | PMID
Arsenate reductase (thioredoxin) | Arsenate + Reduced thioredoxin => Arsenite + H2O + Oxidized thioredoxin | cytosol | 1.20.4.4 | WP_004871382.1 | -
CYSS2 | O-Acetyl-L-serine + Thiosulfate => Acetate + S-Sulfo-L-cysteine | cytosol | 2.5.1.47 | WP_004870241.1 | -
SCYSSL | 2 Reduced glutathione + S-Sulfo-L-cysteine <=> L-Cysteine + Oxidized glutathione + H+ + Sulfite | cytosol | - | - | -
Biomass reaction | 0.000215957 10-Formyltetrahydrofolate + 0.497466 L-Alanine + 0.000215957 S-Adenosyl-L-methionine + 0.286451 L-Arginine + 0.233442 L-Asparagine + 0.233442 L-Aspartate + 52.4155 ATP + 0.00504062 Calcium + 0.00504062 Chloride + 0.000557809 CoA + 9.68419e-05 Co2+ + 0.129292 CTP + 0.000686609 Cu2+ + 0.0886878 L-Cysteine + 0.0253397 DATP + 0.0261638 DCTP + 0.0261638 DGTP + 0.0253397 DTTP + 0.000215957 FAD + 0.00650293 Fe2+ + 0.00756142 Fe3+ + 0.254849 L-Glutamine + 0.254849 L-Glutamate + 0.59329 Glycine + 0.208303 GTP + 47.0666 H2O + 0.0917461 L-Histidine + 0.281354 L-Isoleucine + 0.189029 Potassium + 0.436303 L-Leucine + 0.332324 L-Lysine + 0.148832 L-Methionine + 0.00840103 Magnesium + 0.000215957 5,10-Methylenetetrahydrofolate + 0.000669178 Mn2+ + 9.68419e-05 Menaquinol 8 + 0.00177318 NAD+ + 0.000432883 NADP+ + 0.179414 L-Phenylalanine + 0.214074 L-Proline + 0.000215957 Pyridoxal 5'-phosphate + 0.000215957 Riboflavin + 0.208977 L-Serine + 0.004201 Sulfate + 0.000215957 5,6,7,8-Tetrahydrofolate + 0.000215957 Thiamine diphosphate + 0.245675 L-Threonine + 0.0550478 L-Tryptophan + 0.133541 L-Tyrosine + 0.0968419 Undecaprenyl-diphospho-N-acetylmuramoyl-(N-acetylglucosamine)-L-ala-D-glu-meso-2,6-diaminopimeloyl-D-ala-D-ala + 0.139553 UTP + 0.409798 L-Valine + 0.000330231 Zinc => 52.2462 ADP + 52.2462 H+ + 52.242 Phosphate + 0.749462 Diphosphate | cytosol | - | - | -
Flavodoxin reductase (NADPH) | H+ + NADPH + Flavodoxin (oxidized) - obsolete => NADP+ + Flavodoxin (reduced) - obsolete | cytosol | 1.19.1.1, 1.19.1. | WP_004868459.1 and WP_004870661.1 | -
Glutaredoxin reductase | Glutaredoxin (oxidized) + 2 Reduced glutathione => Glutaredoxin (reduced) + Oxidized glutathione | cytosol | 1.8.4.2 | WP_004870441.1 or WP_004872360.1 | -
Phosphoglycerate mutase | 3-Phospho-D-glycerate <=> D-Glycerate 2-phosphate | cytosol | 5.4.2.12 | WP_077272784.1 | -
Ferredoxin : nadp reductase | H+ + NADH + 2 NADP+ + Ferredoxin (reduced form 4:2) => NAD+ + 2 NADPH + Ferredoxin (oxidized form 4:2) | cytosol | - | WP_004869638.1 | -
Pyruvate synthase | CoA + Pyruvate + Ferredoxin (oxidized form 4:2) <=> Acetyl-CoA + CO2 + H+ + Ferredoxin (reduced form 4:2) | cytosol | - | - | -

Genes: WP_004871382.1, WP_004870241.1, WP_004868459.1, WP_004870661.1, WP_004869638.1, WP_004870441.1, WP_004872360.1, WP_077272784.1